Arginine and proline metabolism - Gordonia bronchialis
KEGG pathway gbr00330
Organism: Gordonia bronchialis (Prokaryotes > Bacteria > Actinomycetota > Gordonia)
Projected from a reference pathway through KEGG orthologs, so not all of it need apply to this organism.
Class: Metabolism > Amino acid metabolism

## Proline metabolism (module M00972, complete in this genome)
Step 1: L-Ornithine <=> L-Glutamate 5-semialdehyde. L-Ornithine + 2-Oxoglutarate <=> L-Glutamate 5-semialdehyde + L-Glutamate (R00667, EC 2.6.1.13). Catalysed by ornithine--oxo-acid transaminase: Gbro_1644.
Step 2: L-Glutamate 5-semialdehyde <=> (S)-1-Pyrroline-5-carboxylate. L-Glutamate 5-semialdehyde <=> (S)-1-Pyrroline-5-carboxylate + H2O (R03314). Non-enzymatic.
Step 3: (S)-1-Pyrroline-5-carboxylate <=> L-Proline. L-Proline + NAD+ <=> (S)-1-Pyrroline-5-carboxylate + NADH + H+ (R01248, EC 1.5.1.2). Catalysed by pyrroline-5-carboxylate reductase: Gbro_1003. Alternatively: L-Proline + NADP+ <=> (S)-1-Pyrroline-5-carboxylate + NADPH + H+ (R01251, EC 1.5.1.2). Catalysed by pyrroline-5-carboxylate reductase: Gbro_1003.
Step 4: L-Proline => (S)-1-Pyrroline-5-carboxylate. L-Proline + Quinone <=> (S)-1-Pyrroline-5-carboxylate + Hydroquinone (R01253, EC 1.5.5.2). Catalysed by proline dehydrogenase: Gbro_1295.

## Proline biosynthesis, glutamate => proline (module M00015, complete in this genome)
Step 1: L-Glutamate => L-Glutamyl 5-phosphate. ATP + L-Glutamate <=> ADP + L-Glutamyl 5-phosphate (R00239, EC 2.7.2.11). Catalysed by glutamate 5-kinase: Gbro_2062.
Step 2: L-Glutamyl 5-phosphate => L-Glutamate 5-semialdehyde. L-Glutamate 5-semialdehyde + Orthophosphate + NADP+ <=> L-Glutamyl 5-phosphate + NADPH + H+ (R03313, EC 1.2.1.41). Catalysed by glutamate-5-semialdehyde dehydrogenase: Gbro_3197.
Step 3: L-Glutamate 5-semialdehyde <=> (S)-1-Pyrroline-5-carboxylate. L-Glutamate 5-semialdehyde <=> (S)-1-Pyrroline-5-carboxylate + H2O (R03314). Non-enzymatic.
Step 4: (S)-1-Pyrroline-5-carboxylate <=> L-Proline. Reaction R01251 (Gbro_1003), as in step 3 of module M00972.

## GABA biosynthesis, eukaryotes, putrescine => GABA (module M00135, partly present)
Step 1: Putrescine => N-Acetylputrescine. Reaction R01156. No gene is listed for this step.
Step 2: N-Acetylputrescine => N4-Acetylaminobutanal. N-Acetylputrescine + H2O + Oxygen <=> N4-Acetylaminobutanal + Ammonia + Hydrogen peroxide (R04025, EC 1.4.3.4). Catalysed by monoamine oxidase: Gbro_2005.
Step 3: N4-Acetylaminobutanal => 4-Acetamidobutanoate. N4-Acetylaminobutanal + NAD+ + H2O <=> 4-Acetamidobutanoate + NADH + H+ (R05050, EC 1.2.1.3). Catalysed by aldehyde dehydrogenase (NAD+): Gbro_0958, Gbro_1599, Gbro_3847.
Step 4: 4-Acetamidobutanoate => 4-Aminobutanoate. Reaction R01987. No gene is listed for this step.

## Further reactions
- S-Adenosylmethioninamine + Putrescine => Spermidine. S-Adenosylmethioninamine + Putrescine <=> 5'-Methylthioadenosine + Spermidine (R01920, EC 2.5.1.16). Catalysed by spermidine synthase: Gbro_0701.
- L-Glutamate 5-semialdehyde => L-Glutamate. L-Glutamate 5-semialdehyde + NADP+ + H2O <=> L-Glutamate + NADPH + H+ (R13148, EC 1.2.1.88). Catalysed by 1-pyrroline-5-carboxylate dehydrogenase: Gbro_1296.
- 4-Guanidinobutanamide => 4-Guanidinobutanoate. 4-Guanidinobutanamide + H2O <=> 4-Guanidinobutanoate + Ammonia (R03180, EC 3.5.1.4). Catalysed by amidase: Gbro_0692, Gbro_1942, Gbro_4559.
- 4-Aminobutyraldehyde => 4-Aminobutanoate. 4-Aminobutyraldehyde + NADP+ + H2O <=> 4-Aminobutanoate + NADPH + H+ (R01986, EC 1.2.1.3). Catalysed by aldehyde dehydrogenase (NAD+): Gbro_0958, Gbro_1599, Gbro_3847.
- 4-Aminobutyraldehyde => 4-Aminobutanoate. 4-Aminobutyraldehyde + NAD+ + H2O <=> 4-Aminobutanoate + NADH + H+ (R02549, EC 1.2.1.3). Catalysed by aldehyde dehydrogenase (NAD+): Gbro_0958, Gbro_1599, Gbro_3847.
- Putrescine => 4-Aminobutyraldehyde. Putrescine + Pyruvate <=> 4-Aminobutyraldehyde + L-Alanine (R08714, EC 2.6.1.113). Catalysed by putrescine---pyruvate transaminase: Gbro_2226.
- N-Methylhydantoin <=> N-Carbamoylsarcosine. ATP + N-Methylhydantoin + 2 H2O <=> ADP + Orthophosphate + N-Carbamoylsarcosine (R03187, EC 3.5.2.14). Catalysed by N-methylhydantoinase A: Gbro_2860; N-methylhydantoinase B: Gbro_2859.
- L-Glutamate 5-semialdehyde => L-Glutamate. L-Glutamate 5-semialdehyde + NAD+ + H2O <=> L-Glutamate + NADH + H+ (R00245, EC 1.2.1.88). Catalysed by 1-pyrroline-5-carboxylate dehydrogenase: Gbro_1296.
- (S)-1-Pyrroline-5-carboxylate => L-Glutamate. (S)-1-Pyrroline-5-carboxylate + NAD+ + 2 H2O <=> L-Glutamate + NADH + H+ (R00707, EC 1.2.1.88). Catalysed by 1-pyrroline-5-carboxylate dehydrogenase: Gbro_1296.
- L-1-Pyrroline-3-hydroxy-5-carboxylate => Hydroxyproline. Hydroxyproline + NAD+ <=> L-1-Pyrroline-3-hydroxy-5-carboxylate + NADH + H+ (R03291, EC 1.5.1.2). Catalysed by pyrroline-5-carboxylate reductase: Gbro_1003.
- L-1-Pyrroline-3-hydroxy-5-carboxylate => Hydroxyproline. Hydroxyproline + NADP+ <=> L-1-Pyrroline-3-hydroxy-5-carboxylate + NADPH + H+ (R03293, EC 1.5.1.2). Catalysed by pyrroline-5-carboxylate reductase: Gbro_1003.
- L-4-Hydroxyglutamate semialdehyde => L-erythro-4-Hydroxyglutamate. L-erythro-4-Hydroxyglutamate + NADH + H+ <=> L-4-Hydroxyglutamate semialdehyde + NAD+ + H2O (R05051, EC 1.2.1.88). Catalysed by 1-pyrroline-5-carboxylate dehydrogenase: Gbro_1296.
- L-1-Pyrroline-3-hydroxy-5-carboxylate => L-erythro-4-Hydroxyglutamate. L-1-Pyrroline-3-hydroxy-5-carboxylate + NAD+ + 2 H2O <=> L-erythro-4-Hydroxyglutamate + NADH + H+ (R04444, EC 1.2.1.88). Catalysed by 1-pyrroline-5-carboxylate dehydrogenase: Gbro_1296.
- L-1-Pyrroline-3-hydroxy-5-carboxylate => L-erythro-4-Hydroxyglutamate. L-1-Pyrroline-3-hydroxy-5-carboxylate + NADP+ + 2 H2O <=> L-erythro-4-Hydroxyglutamate + NADPH + H+ (R04445, EC 1.2.1.88). Catalysed by 1-pyrroline-5-carboxylate dehydrogenase: Gbro_1296.
- Peptide => L-Proline. Peptide + H2O <=> L-Proline + Peptide (R00135, EC 3.4.11.5). Catalysed by proline iminopeptidase: Gbro_3091.

## Modules complete in this genome
- Proline biosynthesis, glutamate => proline (M00015)
- Proline degradation, proline => glutamate (M00970)
- Proline metabolism (M00972)
